A KEGG organism pathway
Organism: Plasmodium falciparum 3D7 (Eukaryotes > Protists > Alveolates > Apicomplexans)
The steps and any description are KEGG's general ones. This genome's genes are matched to them by orthology.

## Genes
- PF3D7_0508800: single-stranded DNA-binding protein [K03111]
- PF3D7_0409600: replication protein A1, large subunit [K07466]
- PF3D7_1361900: proliferating cell nuclear antigen 1 [K04802]
- PF3D7_1226600: proliferating cell nuclear antigen 2 [K04802]
- PF3D7_0408500: flap endonuclease 1 [K04799; EC 3.1.-.-]
- PF3D7_1304100: DNA ligase I [K10747; EC 6.5.1.1, 6.5.1.6, 6.5.1.7]
- PF3D7_0411900: DNA polymerase alpha catalytic subunit A [K02320; EC 2.7.7.7]
- PF3D7_1463300: DNA polymerase alpha subunit B, putative [K02321]
- PF3D7_1438700: DNA primase small subunit [K02684; EC 2.7.7.102]
- PF3D7_0910900: DNA primase large subunit, putative [K02685]
- PF3D7_1017000: DNA polymerase delta catalytic subunit [K02327; EC 2.7.7.7]
- PF3D7_0308000: DNA polymerase delta small subunit, putative [K02328]
- PF3D7_0630300: DNA polymerase epsilon catalytic subunit A, putative [K02324; EC 2.7.7.7]
- PF3D7_1234300: DNA polymerase epsilon subunit B, putative [K02325; EC 2.7.7.7]
- PF3D7_1417800: DNA replication licensing factor MCM2 [K02540; EC 5.6.2.3]
- PF3D7_0527000: DNA replication licensing factor MCM3, putative [K02541; EC 5.6.2.3]
- PF3D7_1317100: DNA replication licensing factor MCM4 [K02212; EC 5.6.2.3]
- PF3D7_1211700: DNA replication licensing factor MCM5, putative [K02209; EC 5.6.2.3]
- PF3D7_1355100: DNA replication licensing factor MCM6 [K02542; EC 5.6.2.3]
- PF3D7_0705400: DNA replication licensing factor MCM7 [K02210; EC 5.6.2.3]
- PF3D7_1442100: replication factor A protein 3, putative [K10740]
- PF3D7_0219600: replication factor C subunit 1, putative [K10754]
- PF3D7_0218000: replication factor C subunit 2, putative [K10755]
- PF3D7_1241700: replication factor C subunit 4, putative [K10755]
- PF3D7_1463200: replication factor C subunit 3, putative [K10756]
- PF3D7_1111100: replication factor C subunit 5, putative [K10756]
- PF3D7_0623900: ribonuclease H2 subunit A, putative [K10743; EC 3.1.26.4]

Name of this pathway: DNA replication - Plasmodium falciparum 3D7
KEGG pathway pfa03030
Class: Genetic Information Processing > Replication and repair

A complex network of interacting proteins and enzymes is required for DNA replication. Generally, DNA replication follows a multistep enzymatic pathway. At the DNA replication fork, a DNA helicase (DnaB or MCM complex) precedes the DNA synthetic machinery and unwinds the duplex parental DNA in cooperation with the SSB or RPA. On the leading strand, replication occurs continuously in a 5 to 3 direction, whereas on the lagging strand, DNA replication occurs discontinuously by synthesis and joining of short Okazaki fragments. In prokaryotes, the leading strand replication apparatus consists of a DNA polymerase (pol III core), a sliding clamp (beta), and a clamp loader (gamma delta complex). The DNA primase (DnaG) is needed to form RNA primers. Normally, during replication of the lagging-strand DNA template, an RNA primer is removed either by an RNase H or by the 5 to 3 exonuclease activity of DNA pol I, and the DNA ligase joins the Okazaki fragments. In eukaryotes, three DNA polymerases (alpha, delta, and epsilon) have been identified. DNA primase forms a permanent complex with DNA polymerase alpha. PCNA and RFC function as a clamp and a clamp loader. FEN 1 and RNase H1 remove the RNA from the Okazaki fragments and DNA ligase I joins the DNA.
